Organism: Klebsormidium nitens. Proteins placed by automatic annotation (unreviewed entries).

Other members. Genes: KFL_000190630 (A0A1Y1HQI1), KFL_004260100 (A0A1Y1IIE0)

Pathway: FMN biosynthesis (cofactor biosynthesis) in Klebsormidium nitens.
